A KEGG organism pathway
Organism: Gloeomargarita lithophora (Prokaryotes > Bacteria > Cyanobacteriota > Gloeomargarita)
Projected from a reference pathway through KEGG orthologs, so not all of it need apply to this organism.

## Reactions
* L-Glutamate => L-Glutamyl 5-phosphate. ATP + L-Glutamate <=> ADP + L-Glutamyl 5-phosphate (R00239, EC 2.7.2.11). Catalysed by glutamate 5-kinase: proB (GlitD10_1319).
* L-Glutamyl 5-phosphate => L-Glutamate 5-semialdehyde. L-Glutamate 5-semialdehyde + Orthophosphate + NADP+ <=> L-Glutamyl 5-phosphate + NADPH + H+ (R03313, EC 1.2.1.41). Catalysed by glutamate-5-semialdehyde dehydrogenase: proA (GlitD10_2391).

The pathway described above: Carbapenem biosynthesis - Gloeomargarita lithophora
KEGG pathway glt00332
Class: Metabolism > Biosynthesis of other secondary metabolites

Carbapenems are broad-spectrum beta-lactam antibiotics, which are often considered as the antibiotics of last resort. A naturally occurring carbapenem, thienamycin, was first discovered in Streptomyces cattleya. This diagram shows how a simple carbapenem, carbapenem-3-carboxylate, is synthesized from malonyl-CoA and pyrroline-5-carboxylate. For structurally complex carbapenems, such as thienamycin, olivanic acid, epi-thienamycin and carbapenems of the OA-6129 group, uncertainty remains about the mechanism and timing for the inversion of the C-5 carbapenam bridgehead, the desaturation of the C-2/C-3 bond and the attachment of the C-2 and C-6 side chains.
